Sulfur metabolism in Paenibacillus alginolyticus DSM 5050 NBRC 15375
Subsystem of EMBL GEMs Paenibacillus alginolyticus DSM 5050 NBRC 15375, a genome-scale metabolic model of Paenibacillus alginolyticus DSM 5050 NBRC 15375. It holds 6 reactions and 2 genes.
The model file names no subsystems; reactions are grouped by the subsystem or pathway that their identifiers have in BiGG, VMH, KEGG or MetaCyc, so a group may be only a fragment of its pathway.

- Adenosine 5'-phosphosulfate + Reduced thioredoxin => AMP + 2 H+ + Sulfite + Oxidized thioredoxin in the cytosol. Adenosine 5'-phosphosulfate reductase; (EC 1.8.4.10), encoded by WP_029196438.1.
- 2 Reduced glutathione + Thiosulfate <=> Oxidized glutathione + Hydrogen sulfide + Sulfite in the cytosol. Thiosulfate Reductase (EC 2.8.1.3), no gene assigned.
- Reduced FMN + O2 + Taurine => Aminoacetaldehyde + FMN + H+ + H2O + Sulfite in the cytosol. FMNH2 dependent monooxygenase, no gene assigned.
- Aminoacetaldehyde + H2O + NAD+ => Glycine + 2 H+ + NADH in the cytosol. Aminoacetaldehyde oxidation, encoded by WP_029198102.1.
- 3 H2O + 3 NADP+ + Methanethiol <=> 4 H+ + Methanesulfonate + 3 NADPH in the cytosol. Metanesulfonate reductase  NADPH2 (EC 1.8.2.2), no gene assigned.
- 3 Menaquinol 8 [cytosol] + 2 H+ [periplasm] + Sulfite [periplasm] => 3 Menaquinone 8 [cytosol] + 3 H2O [periplasm] + Hydrogen sulfide [periplasm]. Sulfite reductase (menaquinol) periplasmic, no gene assigned.

Genes: WP_029198102.1, WP_029196438.1